Complex: Predicted complex ATG2A-AVPI1-DENND4C-LZTS1 and others
Organism: Homo sapiens
Complex Portal accession: CPX-11965

Components:
- UNC119B (Protein unc-119 homolog B, UniProt A6NIH7)
- PDE8A (High affinity cAMP-specific and IBMX-insensitive 3',5'-cyclic phosphodiesterase 8A, UniProt O60658)
- PDE9A (High affinity cGMP-specific 3',5'-cyclic phosphodiesterase 9A, UniProt O76083)
- SPDEF (SAM pointed domain-containing Ets transcription factor, UniProt O95238)
- PDE8B (High affinity cAMP-specific and IBMX-insensitive 3',5'-cyclic phosphodiesterase 8B, UniProt O95263)
- UNC119 (Protein unc-119 homolog A, UniProt Q13432)
- RFTN1 (Raftlin, UniProt Q14699)
- ATG2A (Autophagy-related protein 2 homolog A, UniProt Q2TAZ0)
- AVPI1 (Arginine vasopressin-induced protein 1, UniProt Q5T686)
- DENND4C (DENN domain-containing protein 4C, UniProt Q5VZ89)
- NPHP3 (Nephrocystin-3, UniProt Q7Z494)
- MACIR (Macrophage immunometabolism regulator, UniProt Q96GV9)
- PSKH2 (Serine/threonine-protein kinase H2, UniProt Q96QS6)
- SLA2 (Src-like-adapter 2, UniProt Q9H6Q3)
- PRDM16 (Histone-lysine N-methyltransferase PRDM16, UniProt Q9HAZ2)
- PALD1 (Paladin, UniProt Q9ULE6)
- LZTS1 (Leucine zipper putative tumor suppressor 1, UniProt Q9Y250)

hu.MAP: huMAP3_11623.1
Evidence: machine learning method evidence used in automatic assertion (ECO:0008004)